Organism: Oxobacter pfennigii. Proteins placed by automatic annotation (unreviewed entries).

Sub-pathway: 2-hydroxy-3-oxobutyl phosphate from D-ribulose 5-phosphate
Step 1 of 1: 3,4-dihydroxy-2-butanone-4-phosphate synthase (EC 4.1.99.12); GTP cyclohydrolase II (EC 3.5.4.25). Genes: ribBA (OXPF_21680, A0A0P8WN78)
  D-ribulose 5-phosphate = (2S)-2-hydroxy-3-oxobutyl phosphate + formate + H(+) [RHEA:18457]
  GTP + 4 H2O = 2,5-diamino-6-hydroxy-4-(5-phosphoribosylamino)-pyrimidine + formate + 2 phosphate + 3 H(+) [RHEA:23704]

Sub-pathway: 5-amino-6-(D-ribitylamino)uracil from GTP
Step 2 of 4: diaminohydroxyphosphoribosylaminopyrimidine deaminase (EC 3.5.4.26); 5-amino-6-(5-phosphoribosylamino)uracil reductase (EC 1.1.1.193). Genes: ribD (OXPF_21700, A0A0P8YWB4)
  2,5-diamino-6-hydroxy-4-(5-phosphoribosylamino)-pyrimidine + H2O + H(+) = 5-amino-6-(5-phospho-D-ribosylamino)uracil + NH4(+) [RHEA:21868]
  5-amino-6-(5-phospho-D-ribitylamino)uracil + NADP(+) = 5-amino-6-(5-phospho-D-ribosylamino)uracil + NADPH + H(+) [RHEA:17845]

Sub-pathway: riboflavin from 2-hydroxy-3-oxobutyl phosphate and 5-amino-6-(D-ribitylamino)uracil
Step 1 of 2: 6,7-dimethyl-8-ribityllumazine synthase (EC 2.5.1.78). Genes: ribH (OXPF_21670, A0A0P8YAJ2)
  (2S)-2-hydroxy-3-oxobutyl phosphate + 5-amino-6-(D-ribitylamino)uracil = 6,7-dimethyl-8-(1-D-ribityl)lumazine + phosphate + 2 H2O + H(+) [RHEA:26152]

Pathway: riboflavin biosynthesis (cofactor biosynthesis) in Oxobacter pfennigii.
